L-isoleucine degradation I

Organism: Zea mays CML333
Source: MaizeGDB_E2P2_CML333 E2P2 pathway table (computationally predicted pathway/genome database)

Identifier: ILEUDEG-PWY
Pathway class: L-isoleucine Degradation
Linked pathways: propanoyl-CoA -> propanoyl CoA degradation I
Evidence in the reference record: computational

Summary (from the reference record of this pathway):
In plants the branched-chain amino acids, leucine, isoleucine and valine, can be broken down. The end products of the catabolic pathways, acetyl-CoA, propionyl-CoA and acetoacetate, enter the TCA cycle to generate energy. The branched-chain amino acids promote their own degradations, but only during seed germination, senescence, or under sugar starvation. It suggests the degradation pathways provide alternative carbon sources for the plant during severe conditions. In addition, the branched-chain amino acids and their derived alpha-keto acids are cytotoxic. Thus the degradation pathways may be an important detoxification mechanism to prevent their build-up. Degradation of the three branched-chain amino acids shares the same enzymes for the initial steps. All the Arabidopsis enzymes for leucine degradation have been detected in mitochondria [PMID 14764908], suggesting a mitochondrial location of the pathway. A few later step enzymes for isoleucine and valine degradation were not detected in this organelle. Rather, they were found in peroxisomes. It is possible that the degradation of isoleucine and valine spans mitochondria and peroxisomes in Arabidopsis [PMID 14764908]. In some other plants including mung bean and sunflower, isolated peroxisomes can convert labeled branched-chain amino acids to propionyl- and acetyl-CoAs. It indicates peroxisomes could be the sole location of branched-chain amino acid degradation pathways in certain species [PMID 16666252, 16667190].

Reactions in order:
1. L-isoleucine + 2-oxoglutarate => L-glutamate + (3S)-3-methyl-2-oxopentanoate (EC 2.6.1.42; BRANCHED-CHAINAMINOTRANSFERILEU-RXN)
   enzyme: branched-chain-amino-acid transaminase, encoded by Zm00026ab009590, Zm00026ab017500, Zm00026ab022720, Zm00026ab074060, Zm00026ab347970, Zm00026ab406460
2. (3S)-3-methyl-2-oxopentanoate + NAD+ + coenzyme A <=> 2-methylbutanoyl-CoA + NADH + CO2 (EC 1.2.1.25; 2KETO-3METHYLVALERATE-RXN)
   no enzyme is linked to this step in the database
3. 2-methylbutanoyl-CoA + an oxidized electron-transfer flavoprotein + H+ => (E)-2-methylcrotonoyl-CoA + a reduced electron-transfer flavoprotein (EC 1.3.8.5; 2-METHYLACYL-COA-DEHYDROGENASE-RXN)
   no enzyme is linked to this step in the database
4. (E)-2-methylcrotonoyl-CoA + H2O => (2S,3S)-3-hydroxy-2-methylbutanoyl-CoA (EC 4.2.1.17; TIGLYLCOA-HYDROXY-RXN)
   enzyme: enoyl-CoA hydratase, encoded by Zm00026ab022890, Zm00026ab115890, Zm00026ab115960, Zm00026ab116020, Zm00026ab116060, Zm00026ab116070, Zm00026ab205780, Zm00026ab239950, Zm00026ab239960, Zm00026ab239970, Zm00026ab251740, Zm00026ab251750, Zm00026ab288800, Zm00026ab322240, Zm00026ab343890, Zm00026ab412200
5. NAD+ + (2S,3S)-3-hydroxy-2-methylbutanoyl-CoA => H+ + NADH + 2-methylacetoacetyl-CoA (EC 1.1.1.178; 1.1.1.178-RXN)
   no enzyme is linked to this step in the database
6. 2-methylacetoacetyl-CoA + coenzyme A <=> propanoyl-CoA + acetyl-CoA (EC 2.3.1.16; METHYLACETOACETYLCOATHIOL-RXN)
   enzyme: acetyl-CoA C-acyltransferase, encoded by Zm00026ab149080, Zm00026ab161510, Zm00026ab177050, Zm00026ab224890, Zm00026ab261790, Zm00026ab313370

Genes (28): Zm00026ab009590, Zm00026ab017500, Zm00026ab022720, Zm00026ab074060, Zm00026ab347970, Zm00026ab406460, Zm00026ab022890, Zm00026ab115890, Zm00026ab115960, Zm00026ab116020, Zm00026ab116060, Zm00026ab116070, Zm00026ab205780, Zm00026ab239950, Zm00026ab239960, Zm00026ab239970, Zm00026ab251740, Zm00026ab251750, Zm00026ab288800, Zm00026ab322240, Zm00026ab343890, Zm00026ab412200, Zm00026ab149080, Zm00026ab161510, Zm00026ab177050, Zm00026ab224890, Zm00026ab261790, Zm00026ab313370
